16S rRNA modification in Scardovia inopinata JCM 12537

Genome GCF_001042695.1 (Actinomycetota); 11 of 16 orthologous groups present.

- RsmA, 16S rRNA A1518 and A1519 N6-dimethyltransferase RsmA/KsgA/DIM1 (COG0030; EC 2.1.1.182): SCIP_RS07375 (WP_006292410.1, 376 aa)
  adenosine(1518)/adenosine(1519) in 16S rRNA + 4 S-adenosyl-L-methionine = N(6)-dimethyladenosine(1518)/N(6)-dimethyladenosine(1519) in 16S rRNA + 4 S-adenosyl-L-homocysteine + 4 H(+)
- RsmB, 16S rRNA C967 or C1407 C5-methylase, RsmB/RsmF family (COG0144; EC 2.1.1.176): SCIP_RS01155 (WP_040590427.1, 508 aa)
  cytidine(967) in 16S rRNA + S-adenosyl-L-methionine = 5-methylcytidine(967) in 16S rRNA + S-adenosyl-L-homocysteine + H(+)
- RsmC, 16S rRNA G1207 or 23S rRNA G1835 methylase RsmC/RlmG (COG2813; EC 2.1.1.172;EC 2.1.1.174): SCIP_RS05020 (WP_006293799.1, 243 aa)
  guanosine(1207) in 16S rRNA + S-adenosyl-L-methionine = N(2)-methylguanosine(1207) in 16S rRNA + S-adenosyl-L-homocysteine + H(+); guanosine(1835) in 23S rRNA + S-adenosyl-L-methionine = N(2)-methylguanosine(1835) in 23S rRNA + S-adenosyl-L-homocysteine + H(+)
- RsmD, 16S rRNA G966 N2-methylase RsmD (COG0742; EC 2.1.1.171): SCIP_RS05830 (WP_006293646.1, 207 aa)
  guanosine(966) in 16S rRNA + S-adenosyl-L-methionine = N(2)-methylguanosine(966) in 16S rRNA + S-adenosyl-L-homocysteine + H(+)
- RsmE, 16S rRNA U1498 N3-methylase RsmE (COG1385; EC 2.1.1.193): SCIP_RS03180 (WP_006293076.1, 250 aa)
  uridine(1498) in 16S rRNA + S-adenosyl-L-methionine = N(3)-methyluridine(1498) in 16S rRNA + S-adenosyl-L-homocysteine + H(+)
- RsmG, 16S rRNA G527 N7-methylase RsmG (COG0357; EC 2.1.1.170): SCIP_RS07420 (WP_006292419.1, 254 aa)
  guanosine(527) in 16S rRNA + S-adenosyl-L-methionine = N(7)-methylguanosine(527) in 16S rRNA + S-adenosyl-L-homocysteine
- RmsH, 16S rRNA C1402 N4-methylase RsmH (COG0275; EC 2.1.1.199): SCIP_RS04530 (WP_040590672.1, 341 aa)
  cytidine(1402) in 16S rRNA + S-adenosyl-L-methionine = N(4)-methylcytidine(1402) in 16S rRNA + S-adenosyl-L-homocysteine + H(+)
- RsmI, 16S rRNA C1402 (ribose-2'-O) methylase RsmI (COG0313; EC 2.1.1.198): SCIP_RS07280 (WP_231287998.1, 331 aa)
  cytidine(1402) in 16S rRNA + S-adenosyl-L-methionine = 2'-O-methylcytidine(1402) in 16S rRNA + S-adenosyl-L-homocysteine + H(+)
- RimM, 16S rRNA maturation factor RimM (COG0806): SCIP_RS05635 (WP_231288053.1, 218 aa)
- RsuA, 16S rRNA U516 or 23S rRNA U2605 pseudouridylate synthase RsuA (COG1187; EC 5.4.99.19): SCIP_RS03500 (WP_006293135.1, 257 aa)
  uridine(516) in 16S rRNA = pseudouridine(516) in 16S rRNA
- YbeY, 16S rRNA maturation RNase YbeY (COG0319): SCIP_RS03195 (WP_006293079.1, 174 aa)
Not found in this genome: IMP4 (COG2136), Nop10 (COG2260), Tsr3 (COG2042), GAR1 (COG3277), RlmE (COG0293)
